AGORA2 Escherichia coli ERR2221222: Glyoxylate and dicarboxylate metabolism
Organism: Escherichia coli ERR2221222
17 reactions and 30 genes.

- Formate + NAD+ -> CO2 + NADH in the cytosol. Formate Dehydrogenase (EC 1.2.1.2), encoded by ERR2221222.contigs.RAST.CDS.923 or (ERR2221222.contigs.RAST.CDS.921 or ERR2221222.contigs.RAST.CDS.920) or ERR2221222.contigs.RAST.CDS.922 or ERR2221222.contigs.RAST.CDS.4362 or (ERR2221222.contigs.RAST.CDS.1467 or ERR2221222.contigs.RAST.CDS.1466) or ERR2221222.contigs.RAST.CDS.1464 or ERR2221222.contigs.RAST.CDS.1465 or ERR2221222.contigs.RAST.CDS.1469.
- glycolaldehyde + H2O + NAD+ <-> glycolate + 2 H+ + NADH in the cytosol. Glycolaldehyde dehydrogenase (EC 1.2.1.21), encoded by ERR2221222.contigs.RAST.CDS.501.
- glycolate + O2 -> glyoxylate + Hydrogen peroxide in the cytosol. Glycolate oxidase (EC 1.1.3.15), encoded by ERR2221222.contigs.RAST.CDS.3337 and unknown gene.
- 2 glyoxylate + H+ -> 2-Hydroxy-3-oxopropanoate + CO2 in the cytosol. glyoxalate carboligase (EC 4.1.1.47), encoded by ERR2221222.contigs.RAST.CDS.3916 or ERR2221222.contigs.RAST.CDS.3917 or ERR2221222.contigs.RAST.CDS.2433.
- 3-hydroxypyruvate <-> 2-Hydroxy-3-oxopropanoate in the cytosol. hydroxypyruvate isomerase (EC 5.3.1.22), encoded by ERR2221222.contigs.RAST.CDS.2434 or ERR2221222.contigs.RAST.CDS.3551 or ERR2221222.contigs.RAST.CDS.3915.
- 2-Hydroxy-3-oxopropanoate + H+ + NADH -> D-glycerate + NAD+ in the cytosol. tartronate semialdehyde reductase irreversible, encoded by ERR2221222.contigs.RAST.CDS.2435 or ERR2221222.contigs.RAST.CDS.3495 or ERR2221222.contigs.RAST.CDS.3914.
- 2-Hydroxy-3-oxopropanoate + H+ + NADPH <-> D-glycerate + NADP+ in the cytosol. tartronate semialdehyde reductase, NADP (EC 1.1.1.60), encoded by ERR2221222.contigs.RAST.CDS.2435 or ERR2221222.contigs.RAST.CDS.3495 or ERR2221222.contigs.RAST.CDS.3914.
- CoA + H+ + L-malate <-> Acetyl-CoA + glyoxylate + H2O in the cytosol. Glyoxylate synthase, reversible (EC 2.3.3.9), encoded by ERR2221222.contigs.RAST.CDS.2591 or ERR2221222.contigs.RAST.CDS.3333.
- glycolate + Ubiquinone-8 -> glyoxylate + Ubiquinol-8 in the cytosol. Glycolate oxidase (EC 1.1.3.15), encoded by ERR2221222.contigs.RAST.CDS.3337 and ERR2221222.contigs.RAST.CDS.3336 and ERR2221222.contigs.RAST.CDS.3335.
- glycolate + Menaquinone 8 -> glyoxylate + Menaquinol 8 in the cytosol. Glycolate oxidase (EC 1.1.3.15), encoded by ERR2221222.contigs.RAST.CDS.3336 and ERR2221222.contigs.RAST.CDS.3337 and ERR2221222.contigs.RAST.CDS.3335.
- 2-Demethylmenaquinone 8 + glycolate -> 2-Demethylmenaquinol 8 + glyoxylate in the cytosol. Glycolate oxidase (EC 1.1.3.15), encoded by ERR2221222.contigs.RAST.CDS.3337 and ERR2221222.contigs.RAST.CDS.3336 and ERR2221222.contigs.RAST.CDS.3335.
- H+ + (S)-lactaldehyde + NADH <-> (S)-propane-1,2-diol + NAD+ in the cytosol. lacaldehyde reductase (S-propane-1,2-diol forming) (EC 1.1.1.77), encoded by ERR2221222.contigs.RAST.CDS.3611.
- 2-phosphonatoglycolate(3-) + H2O -> glycolate + phosphate in the cytosol. Phosphoglycolate Phosphatase (EC 3.1.3.18), encoded by ERR2221222.contigs.RAST.CDS.1659.
- H+ + L-tartrate -> CO2 + D-glycerate in the cytosol. (R,R)-tartrate carboxy-lyase (D-glycerate-forming), irreversible, encoded by ERR2221222.contigs.RAST.CDS.4631 and ERR2221222.contigs.RAST.CDS.4631.
- L-tartrate -> H2O + Oxaloacetate in the cytosol. L(+)-tartrate dehydratase (EC 4.2.1.32), encoded by ERR2221222.contigs.RAST.CDS.3440 or ERR2221222.contigs.RAST.CDS.3439.
- NAD+ + L-tartrate <-> H+ + NADH + Oxaloglycolate in the cytosol. tartrate dehydrogenase (EC 1.1.1.93), encoded by ERR2221222.contigs.RAST.CDS.4631 and ERR2221222.contigs.RAST.CDS.4631.
- NAD+ + meso-Tartrate <-> H+ + NADH + Oxaloglycolate in the cytosol. meso-Tartaric acid:NAD+ oxidoreductase (EC 1.1.1.93), encoded by ERR2221222.contigs.RAST.CDS.4631 and ERR2221222.contigs.RAST.CDS.4631.